Pathway: Naphthalene degradation - Brevibacterium luteolum
KEGG pathway blut00626
Organism: Brevibacterium luteolum (Prokaryotes > Bacteria > Actinomycetota > Brevibacterium)
Derived from the reference map by orthology, which does not show that the pathway is active here.
Class: Metabolism > Xenobiotics biodegradation and metabolism

## Reactions
  1-Hydroxymethylnaphthalene => 1-Naphthaldehyde. 1-Hydroxymethylnaphthalene + NAD+ <=> 1-Naphthaldehyde + NADH + H+ (R06917, EC 1.1.1.1). Catalysed by alcohol dehydrogenase, propanol-preferring: adhP (EW640_07915).
  (2-Naphthyl)methanol => 2-Naphthaldehyde. (2-Naphthyl)methanol + NAD+ <=> 2-Naphthaldehyde + NADH + H+ (R06927, EC 1.1.1.1). Catalysed by alcohol dehydrogenase, propanol-preferring: adhP.
